Thiamine metabolism - Agarivorans sp. OAG1
KEGG pathway agar00730
Organism: Agarivorans sp. OAG1 (Prokaryotes > Bacteria > other Gammaproteobacteria > Agarivorans)
Derived from the reference map by orthology, which does not show that the pathway is active here.
Class: Metabolism > Metabolism of cofactors and vitamins

## Thiamine biosynthesis, prokaryotes, AIR (+ DXP/tyrosine) => TMP/TPP (module M00127, complete in this genome)
1. Sulfur-carrier protein => Adenylyl-[sulfur-carrier protein]. Sulfur-carrier protein + ATP <=> Adenylyl-[sulfur-carrier protein] + Diphosphate (R07459, EC 2.7.7.73). Catalysed by sulfur carrier protein ThiS adenylyltransferase: thiF (OAG1_38990).
2. Adenylyl-[sulfur-carrier protein] => Thiocarboxy-[sulfur-carrier protein]. [Enzyme]-S-sulfanylcysteine + Adenylyl-[sulfur-carrier protein] + Reduced acceptor <=> AMP + Thiocarboxy-[sulfur-carrier protein] + [Enzyme]-cysteine + Acceptor (R07461, EC 2.8.1.4). Catalysed by tRNA uracil 4-sulfurtransferase: thiI (OAG1_11640).
3. New starting compound: L-Tyrosine => Iminoglycine. L-Tyrosine + S-Adenosyl-L-methionine + Reduced acceptor <=> Iminoglycine + 4-Cresol + 5'-Deoxyadenosine + L-Methionine + Acceptor (R10246, EC 4.1.99.19). Catalysed by 2-iminoacetate synthase: thiH (OAG1_38960).
4. 1-Deoxy-D-xylulose 5-phosphate + Iminoglycine + Thiocarboxy-[sulfur-carrier protein] => 2-[(2R,5Z)-2-Carboxy-4-methylthiazol-5(2H)-ylidene]ethyl phosphate. 1-Deoxy-D-xylulose 5-phosphate + Iminoglycine + Thiocarboxy-[sulfur-carrier protein] <=> 2-[(2R,5Z)-2-Carboxy-4-methylthiazol-5(2H)-ylidene]ethyl phosphate + Sulfur-carrier protein + 2 H2O (R10247, EC 2.8.1.10). Catalysed by thiazole synthase: thiG (OAG1_38970).
5. 2-[(2R,5Z)-2-Carboxy-4-methylthiazol-5(2H)-ylidene]ethyl phosphate => 2-(2-Carboxy-4-methylthiazol-5-yl)ethyl phosphate. Reaction R09977. No gene is listed for this step.
6. New starting compound: Aminoimidazole ribotide => 4-Amino-2-methyl-5-(phosphooxymethyl)pyrimidine. Aminoimidazole ribotide + S-Adenosyl-L-methionine <=> 4-Amino-2-methyl-5-(phosphooxymethyl)pyrimidine + 5'-Deoxyadenosine + L-Methionine + Formate + CO (R03472, EC 4.1.99.17). Catalysed by phosphomethylpyrimidine synthase: thiC (OAG1_39010).
7. 4-Amino-2-methyl-5-(phosphooxymethyl)pyrimidine => 4-Amino-5-hydroxymethyl-2-methylpyrimidine diphosphate. ATP + 4-Amino-2-methyl-5-(phosphooxymethyl)pyrimidine <=> ADP + 4-Amino-5-hydroxymethyl-2-methylpyrimidine diphosphate (R04509, EC 2.7.4.7). Catalysed by hydroxymethylpyrimidine kinase / phosphomethylpyrimidine kinase / thiamine-phosphate diphosphorylase: OAG1_39000.
8. 4-Amino-5-hydroxymethyl-2-methylpyrimidine diphosphate + 2-(2-Carboxy-4-methylthiazol-5-yl)ethyl phosphate => Thiamin monophosphate. 4-Amino-5-hydroxymethyl-2-methylpyrimidine diphosphate + 2-(2-Carboxy-4-methylthiazol-5-yl)ethyl phosphate <=> Thiamin monophosphate + Diphosphate + CO2 (R10712, EC 2.5.1.3). Catalysed by hydroxymethylpyrimidine kinase / phosphomethylpyrimidine kinase / thiamine-phosphate diphosphorylase: OAG1_39000.
9. Thiamin monophosphate => Thiamin diphosphate. ATP + Thiamin monophosphate <=> ADP + Thiamin diphosphate (R00617, EC 2.7.4.16). Catalysed by thiamine-monophosphate kinase: thiL (OAG1_11510).

## Thiamine salvage pathway, HMP/HET => TMP (module M00899, partly present)
1. 5-(2-Hydroxyethyl)-4-methylthiazole => 4-Methyl-5-(2-phosphooxyethyl)thiazole. Reaction R04448. No gene is listed for this step.
2. New starting compound: 4-Amino-5-hydroxymethyl-2-methylpyrimidine => 4-Amino-2-methyl-5-(phosphooxymethyl)pyrimidine. ATP + 4-Amino-5-hydroxymethyl-2-methylpyrimidine <=> ADP + 4-Amino-2-methyl-5-(phosphooxymethyl)pyrimidine (R03471, EC 2.7.1.49). Catalysed by hydroxymethylpyrimidine kinase / phosphomethylpyrimidine kinase / thiamine-phosphate diphosphorylase: OAG1_39000.
3. 4-Amino-2-methyl-5-(phosphooxymethyl)pyrimidine => 4-Amino-5-hydroxymethyl-2-methylpyrimidine diphosphate. Reaction R04509 (OAG1_39000), as in step 7 of module M00127.
4. 4-Amino-5-hydroxymethyl-2-methylpyrimidine diphosphate + 4-Methyl-5-(2-phosphooxyethyl)thiazole => Thiamin monophosphate. 4-Amino-5-hydroxymethyl-2-methylpyrimidine diphosphate + 4-Methyl-5-(2-phosphooxyethyl)thiazole <=> Diphosphate + Thiamin monophosphate (R03223, EC 2.5.1.3). Catalysed by hydroxymethylpyrimidine kinase / phosphomethylpyrimidine kinase / thiamine-phosphate diphosphorylase: OAG1_39000.

## Further reactions
* Thiamin monophosphate => Thiamine. Thiamin monophosphate + H2O <=> Thiamine + Orthophosphate (R02135, EC 3.1.3.100). Catalysed by ribosome biogenesis GTPase / thiamine phosphate phosphatase: rsgA1 (OAG1_05140), rsgA2 (OAG1_31330).
* Thiamin diphosphate => Thiamin monophosphate. Thiamin diphosphate + H2O <=> Thiamin monophosphate + Orthophosphate (R00615, EC 3.6.1.-). Catalysed by ribosome biogenesis GTPase / thiamine phosphate phosphatase: rsgA1, rsgA2.
* Thiamin diphosphate => Thiamin triphosphate. Thiamin diphosphate + ADP <=> Thiamin triphosphate + AMP (R11319, EC 2.7.4.3). Catalysed by adenylate kinase: adk (OAG1_23190).
* D-Glyceraldehyde 3-phosphate + Pyruvate => 1-Deoxy-D-xylulose 5-phosphate. Pyruvate + D-Glyceraldehyde 3-phosphate <=> 1-Deoxy-D-xylulose 5-phosphate + CO2 (R05636, EC 2.2.1.7). Catalysed by 1-deoxy-D-xylulose-5-phosphate synthase: dxs (OAG1_11590).
* [Enzyme]-cysteine + L-Cysteine => [Enzyme]-S-sulfanylcysteine. [Enzyme]-cysteine + L-Cysteine <=> [Enzyme]-S-sulfanylcysteine + L-Alanine (R07460, EC 2.8.1.7). Catalysed by cysteine desulfurase: OAG1_20240, iscS (OAG1_27170).

## Modules complete in this genome
* Thiamine biosynthesis, prokaryotes, AIR (+ DXP/tyrosine) => TMP/TPP (M00127)
